Multi-process regulation > pyrophosphate homeostasis
Cardamine hirsuta, MapMan bin assignment (PLAZA 5.0)

Identifier: 27.6
Parent bin: Multi-process regulation
Child terms with annotated genes: Multi-process regulation > pyrophosphate homeostasis > cytosolic pyrophosphatase (5); Multi-process regulation > pyrophosphate homeostasis > plastidial pyrophosphatase (2); Multi-process regulation > pyrophosphate homeostasis > proton-translocating pyrophosphatase (VHP1) (2)

Multi-process regulation > pyrophosphate homeostasis > cytosolic pyrophosphatase (5):
CARHR001430, CARHR108760, CARHR142210, CARHR163550, CARHR250190

Multi-process regulation > pyrophosphate homeostasis > plastidial pyrophosphatase (2):
- CARHR203740
- CARHR278470

Multi-process regulation > pyrophosphate homeostasis > proton-translocating pyrophosphatase (VHP1) (2):
CARHR016180, CARHR073960
